Organism: Homo sapiens

Components:
NDP (Norrin, UniProt Q00604)
CST9L (Cystatin-9-like, UniProt Q9H4G1)

hu.MAP: huMAP3_04116.1
Evidence: machine learning method evidence used in automatic assertion (ECO:0008004)

Complex: Predicted complex CST9L-NDP
Complex Portal accession: CPX-17692